Organism: Setaria viridis
Source: MapMan bin assignment (PLAZA 5.0)

Genes assigned to this bin (2):
- LOC117859735 (large ribosomal subunit protein eL6x)
- LOC117864041 (large ribosomal subunit protein eL6x)

MapMan bin: Protein biosynthesis > ribosome biogenesis > large ribosomal subunit (LSU) > LSU proteome > component RPL6
Identifier: 17.1.2.1.4
Parent bin: Protein biosynthesis > ribosome biogenesis > large ribosomal subunit (LSU) > LSU proteome
